# Lipopolysaccharide biosynthesis - Sphingobacterium oryzagri
KEGG pathway sop00540
Organism: Sphingobacterium oryzagri (Prokaryotes > Bacteria > Bacteroidota > Sphingobacterium)
The steps and any description are KEGG's general ones. This genome's genes are matched to them by orthology.
Only part of this genome's gene assignments is listed here.
Class: Metabolism > Glycan biosynthesis and metabolism

KDO2-lipid A biosynthesis, Raetz pathway, LpxL-LpxM type (module M00060, partly present)
(1) UDP-N-acetyl-alpha-D-glucosamine => UDP-3-O-(3-hydroxytetradecanoyl)-N-acetylglucosamine. (3R)-3-Hydroxytetradecanoyl-[acyl-carrier protein] + UDP-N-acetyl-alpha-D-glucosamine <=> Acyl-carrier protein + UDP-3-O-(3-hydroxytetradecanoyl)-N-acetylglucosamine (R04567, EC 2.3.1.129). Catalysed by UDP-N-acetylglucosamine acyltransferase: lpxA (PQ465_02395).
(2) UDP-3-O-(3-hydroxytetradecanoyl)-N-acetylglucosamine => UDP-3-O-(3-hydroxytetradecanoyl)-D-glucosamine. Reaction R04587.
(3) UDP-3-O-(3-hydroxytetradecanoyl)-D-glucosamine => UDP-2,3-bis(3-hydroxytetradecanoyl)glucosamine. UDP-3-O-(3-hydroxytetradecanoyl)-D-glucosamine + (3R)-3-Hydroxytetradecanoyl-[acyl-carrier protein] <=> UDP-2,3-bis(3-hydroxytetradecanoyl)glucosamine + Acyl-carrier protein (R04550, EC 2.3.1.191). Catalysed by UDP-3-O-[3-hydroxymyristoyl] glucosamine N-acyltransferase: lpxD (PQ465_02385).
(4) UDP-2,3-bis(3-hydroxytetradecanoyl)glucosamine => Lipid X. Reaction R04549.
(5) UDP-2,3-bis(3-hydroxytetradecanoyl)glucosamine + Lipid X => Lipid A disaccharide. UDP-2,3-bis(3-hydroxytetradecanoyl)glucosamine + Lipid X <=> UDP + Lipid A disaccharide (R04606, EC 2.4.1.182). Catalysed by lipid-A-disaccharide synthase: lpxB (PQ465_12725).
(6) Lipid A disaccharide => 2,3,2'3'-Tetrakis(3-hydroxytetradecanoyl)-D-glucosaminyl-1,6-beta-D-glucosamine 1,4'-bisphosphate. ATP + Lipid A disaccharide <=> ADP + 2,3,2'3'-Tetrakis(3-hydroxytetradecanoyl)-D-glucosaminyl-1,6-beta-D-glucosamine 1,4'-bisphosphate (R04657, EC 2.7.1.130). Catalysed by tetraacyldisaccharide 4'-kinase: lpxK (PQ465_21025).
(7) 2,3,2'3'-Tetrakis(3-hydroxytetradecanoyl)-D-glucosaminyl-1,6-beta-D-glucosamine 1,4'-bisphosphate => 3-Deoxy-D-manno-octulosonyl-lipid IV(A). 2,3,2'3'-Tetrakis(3-hydroxytetradecanoyl)-D-glucosaminyl-1,6-beta-D-glucosamine 1,4'-bisphosphate + CMP-3-deoxy-D-manno-octulosonate <=> 3-Deoxy-D-manno-octulosonyl-lipid IV(A) + CMP (R04658, EC 2.4.99.12). Catalysed by 3-deoxy-D-manno-octulosonic-acid transferase: PQ465_01870.
(8) 3-Deoxy-D-manno-octulosonyl-lipid IV(A) => KDO2-lipid IVA. 3-Deoxy-D-manno-octulosonyl-lipid IV(A) + CMP-3-deoxy-D-manno-octulosonate <=> KDO2-lipid IVA + CMP (R05074, EC 2.4.99.13). Catalysed by 3-deoxy-D-manno-octulosonic-acid transferase: PQ465_01870.
(9) KDO2-lipid IVA => Lauroyl-KDO2-lipid IV(A). Reaction R05146.
(10) Lauroyl-KDO2-lipid IV(A) => KDO2-lipid A. Reaction R05075.

Further reactions
3-Deoxy-D-manno-octulosonyl-lipid IV(A) + CMP-3-deoxy-D-manno-octulosonate <=> Di[3-deoxy-D-manno-octulosonyl]-lipid IV(A) + CMP (R06285, EC 2.4.99.13). Catalysed by 3-deoxy-D-manno-octulosonic-acid transferase: PQ465_01870.
